Fatty acid oxidation in Paraeggerthella hongkongensis RC2 2
Subsystem of AGORA2 Paraeggerthella hongkongensis RC2 2, a genome-scale metabolic model of Paraeggerthella hongkongensis RC2 2, version 2.01. It holds 3 reactions and 4 genes.
Reactions are grouped by the subsystem they have in other AGORA2 strains.

reaction | equation | compartment | EC | gene rule | PMID
ACOATA: Acetyl Coenzyme A Acp Transacylase | acyl carrier protein + Acetyl-CoA <-> Acetyl-ACP + Coenzyme A | cytoplasm | 2.3.1.38 | C1879_RS08275 and C1879_RS09875 | -
CRNCBCT: crotonobetainyl-CoA: carnitine CoA transferase | L-Carnitine + crotonobetainyl-CoA <-> L-Carnitinyl-CoA + crotonobetaine | cytoplasm | 2.8.3.21 | C1879_RS01765 | -
MCOATA: Malonyl Coenzyme A-Acp Transacylase | acyl carrier protein + Malonyl-CoA <-> Coenzyme A + Malonyl-[acyl-carrier protein] | cytoplasm | 2.3.1.85 | C1879_RS09885 | -